RNA processing > organelle machinery > pre-mRNA splicing > plastidial RNA splicing > group-II intron splicing
Utricularia gibba, MapMan bin assignment (PLAZA 5.0)

Identifier: 16.11.4.1.1
Parent bin: RNA processing > organelle machinery > pre-mRNA splicing > plastidial RNA splicing
Child terms with annotated genes: RNA processing > organelle machinery > pre-mRNA splicing > plastidial RNA splicing > group-II intron splicing > cPTH splicing factor (1); RNA processing > organelle machinery > pre-mRNA splicing > plastidial RNA splicing > group-II intron splicing > splicing factor (PBF2) (1); RNA processing > organelle machinery > pre-mRNA splicing > plastidial RNA splicing > group-II intron splicing > ribonuclease (RNC1) (1); RNA processing > organelle machinery > pre-mRNA splicing > plastidial RNA splicing > group-II intron splicing > RNA helicase (ISE2) (1); RNA processing > organelle machinery > pre-mRNA splicing > plastidial RNA splicing > group-II intron splicing > basal splicing factor (WTF1) (1); RNA processing > organelle machinery > pre-mRNA splicing > plastidial RNA splicing > group-II intron splicing > basal splicing factor (RH3) (2); RNA processing > organelle machinery > pre-mRNA splicing > plastidial RNA splicing > group-II intron splicing > splicing factor (mTERF4) (1); RNA processing > organelle machinery > pre-mRNA splicing > plastidial RNA splicing > group-II intron splicing > splicing factor (THA8) (1); RNA processing > organelle machinery > pre-mRNA splicing > plastidial RNA splicing > group-II intron splicing > CRS2-CAF splicing factor complexes (3)

RNA processing > organelle machinery > pre-mRNA splicing > plastidial RNA splicing > group-II intron splicing > cPTH splicing factor (1):
unitig_747.g21355

RNA processing > organelle machinery > pre-mRNA splicing > plastidial RNA splicing > group-II intron splicing > splicing factor (PBF2) (1):
unitig_26.g9126

RNA processing > organelle machinery > pre-mRNA splicing > plastidial RNA splicing > group-II intron splicing > ribonuclease (RNC1) (1):
- unitig_0.g506

RNA processing > organelle machinery > pre-mRNA splicing > plastidial RNA splicing > group-II intron splicing > RNA helicase (ISE2) (1):
unitig_22.g6484

RNA processing > organelle machinery > pre-mRNA splicing > plastidial RNA splicing > group-II intron splicing > basal splicing factor (WTF1) (1):
unitig_736.g22814

RNA processing > organelle machinery > pre-mRNA splicing > plastidial RNA splicing > group-II intron splicing > basal splicing factor (RH3) (2):
- unitig_22.g6128
- unitig_8.g2958

RNA processing > organelle machinery > pre-mRNA splicing > plastidial RNA splicing > group-II intron splicing > splicing factor (mTERF4) (1):
unitig_748.g7863

RNA processing > organelle machinery > pre-mRNA splicing > plastidial RNA splicing > group-II intron splicing > splicing factor (THA8) (1):
- unitig_37.g12156

RNA processing > organelle machinery > pre-mRNA splicing > plastidial RNA splicing > group-II intron splicing > CRS2-CAF splicing factor complexes (3):
unitig_0.g2551 unitig_62.g23667 unitig_32.g11882
